# Protein export - Mucilaginibacter gossypii
KEGG pathway mgos03060
Organism: Mucilaginibacter gossypii (Prokaryotes > Bacteria > Bacteroidota > Mucilaginibacter)
Projected from a reference pathway through KEGG orthologs, so not all of it need apply to this organism.
Class: Genetic Information Processing > Folding, sorting and degradation

[Genes]
- secY (DIU38_032105): preprotein translocase subunit SecY [K03076]
- secE (DIU38_000295): preprotein translocase subunit SecE [K03073]
- secG (DIU38_021220): preprotein translocase subunit SecG [K03075]
- DIU38_004990: protein translocase subunit SecDF [K12257]
- yajC (DIU38_001455): preprotein translocase subunit YajC [K03210]
- yidC (DIU38_014225): membrane protein insertase YidC [K03217]
- secA (DIU38_031725): preprotein translocase subunit SecA [K03070; EC 7.4.2.8]
- DIU38_026865: signal recognition particle protein [K03106; EC 3.6.5.4]
- ffs (DIU38_007375): signal recognition particle sRNA small type [K01983]
- ftsY (DIU38_028555): signal recognition particle-docking protein FtsY [K03110]
- arsA (DIU38_015300): arsenical pump-driving ATPase [K01551; EC 7.3.2.7, 7.3.-.-]
- tatA (DIU38_021290): twin-arginine translocase TatA/TatE family subunit [K03116]
- DIU38_021295: twin-arginine translocase TatA/TatE family subunit [K03116]
- lepB (DIU38_031780): signal peptidase I [K03100; EC 3.4.21.89]
- lepB (DIU38_031785): signal peptidase I [K03100; EC 3.4.21.89]
- lepB (DIU38_031790): signal peptidase I [K03100; EC 3.4.21.89]
- DIU38_024995: lipoprotein signal peptidase [K03101; EC 3.4.23.36]
- lspA (DIU38_032535): signal peptidase II [K03101; EC 3.4.23.36]
